1-deoxy-D-xylulose 5-phosphate biosynthesis in Paremcibacter congregatus

Class: Metabolic intermediate biosynthesis. Proteins placed by automatic annotation (unreviewed entries).

Sub-pathway: 1-deoxy-D-xylulose 5-phosphate from D-glyceraldehyde 3-phosphate and pyruvate
Step 1 of 1: 1-deoxy-D-xylulose-5-phosphate synthase (EC 2.2.1.7). Genes: dxs (CRD36_04000, A0A2G4YU36)
  D-glyceraldehyde 3-phosphate + pyruvate + H(+) = 1-deoxy-D-xylulose 5-phosphate + CO2 [RHEA:12605]
